Pathway: Quorum sensing - Latilactobacillus graminis
KEGG pathway lgm02024
Organism: Latilactobacillus graminis (Prokaryotes > Bacteria > Bacilli > Latilactobacillus)
Genes are placed on KEGG's reference pathway by orthology. The organism may not use every step.
Class: Cellular Processes > Cellular community - prokaryotes

Quorum sensing (QS) is a regulatory system that allows bacteria to share information about cell density and adjust gene expression accordingly. All QS bacteria produce and release chemical signal molecules called autoinducers (AIs) that increase in concentration as a function of cell density. The most commonly studied AIs belong to one of the following three categories: acylated homoserine lactones, also referred to as AI-1, used by Gram-negative bacteria; peptide signals, used by Gram-positive bacteria; and AI-2, used by both Gram-negative and Gram-positive bacteria. QS can be divided into at least 4 steps: production of AIs by the bacterial cell; release of AIs, either actively or passively, into the surrounding environment; recognition of AIs by specific receptors; and leading to changes in gene regulation once they exceed a threshold concentration. The processes controlled by QS include virulence, competence, conjugation, antibiotic production, motility, sporulation, and biofilm formation.

Interactions and regulation (reference wiring, genes placed by orthology)
Key: -> activation, -| inhibition, => induced expression, =| repressed expression, --- binding, -+- dissociation, ..> indirect effect, -/- lost interaction, ... state change.
LG542_04400 [agrC] -> LG542_04405 [agrA] (phosphorylation)
LG542_04405 [agrA] => LG542_04405 [agrA]; LG542_04400 [agrC]

Genes
LG542_04400: sensor histidine kinase [K07706; EC 2.7.13.3]
LG542_04405: response regulator transcription factor [K07707]
LG542_06140: peptide ABC transporter substrate-binding protein [K15580]
LG542_06135: ABC transporter permease [K15581]
LG542_06130: ABC transporter permease [K15582]
LG542_06125: ABC transporter ATP-binding protein [K15583]
LG542_06120: ABC transporter ATP-binding protein [K10823]
yidC (LG542_03020): membrane protein insertase YidC [K03217]
yidC (LG542_08800): membrane protein insertase YidC [K03217]
secE (LG542_01505): preprotein translocase subunit SecE [K03073]
secG (LG542_02875): preprotein translocase subunit SecG [K03075]
secY (LG542_01140): preprotein translocase subunit SecY [K03076]
yajC (LG542_07455): preprotein translocase subunit YajC [K03210]
secA (LG542_06755): preprotein translocase subunit SecA [K03070; EC 7.4.2.8]
ftsY (LG542_06105): signal recognition particle-docking protein FtsY [K03110]
LG542_06040: signal recognition particle protein [K03106; EC 3.6.5.4]
